A KEGG organism pathway
Organism: Iodobacter ciconiae (Prokaryotes > Bacteria > Betaproteobacteria > Iodobacter)
Genes are placed on KEGG's reference pathway by orthology. The organism may not use every step.

## Reaction sequence 1 (genes listed for only part of it)
(1) D-Glucose 1-phosphate => UDP-glucose. UTP + D-Glucose 1-phosphate <=> Diphosphate + UDP-glucose (R00289, EC 2.7.7.9). Catalysed by UTP--glucose-1-phosphate uridylyltransferase: galU (EJO50_04400).
(2) UDP-glucose => Amylose. Reaction R00292. No gene is listed for this step.
(3) From the substrate of step 1: D-Glucose 1-phosphate => ADP-glucose. ATP + D-Glucose 1-phosphate <=> Diphosphate + ADP-glucose (R00948, EC 2.7.7.27). Catalysed by glucose-1-phosphate adenylyltransferase: glgC (EJO50_00305).
(4) ADP-glucose => Amylose. ADP-glucose + Amylose <=> ADP + Amylose (R02421, EC 2.4.1.21). Catalysed by starch synthase: glgA (EJO50_00310).
(5) Amylose <=> Starch (R02110, EC 2.4.1.18). Catalysed by 1,4-alpha-glucan branching enzyme: glgB (EJO50_01480).

## Reaction sequence 2
(1) Starch => D-Glucose 1-phosphate. Starch + Orthophosphate <=> Amylose + D-Glucose 1-phosphate (R02111, EC 2.4.1.1). Catalysed by glycogen phosphorylase: EJO50_00315; glycogen debranching enzyme: glgX (EJO50_01485).
(2) D-Glucose 1-phosphate <=> D-Glucose 6-phosphate (R08639, EC 5.4.2.2). Catalysed by phosphoglucomutase: EJO50_01490; phosphomannomutase / phosphoglucomutase: EJO50_09505.

## Further reactions
  D-Glucose 1-phosphate => CDP-glucose. CTP + D-Glucose 1-phosphate <=> Diphosphate + CDP-glucose (R00956, EC 2.7.7.33). Catalysed by glucose-1-phosphate cytidylyltransferase: rfbF (EJO50_16110).
  D-Glucose 6-phosphate <=> D-Fructose 6-phosphate (R00771, EC 5.3.1.9). Catalysed by glucose-6-phosphate isomerase: EJO50_09570.
  alpha,alpha'-Trehalose 6-phosphate => D-Glucose + D-Glucose 6-phosphate. H2O + alpha,alpha'-Trehalose 6-phosphate <=> D-Glucose + D-Glucose 6-phosphate (R00837, EC 3.2.1.93). Catalysed by trehalose-6-phosphate hydrolase: treC (EJO50_14625).
  alpha,alpha-Trehalose => alpha,alpha'-Trehalose 6-phosphate. alpha,alpha-Trehalose + Protein N(pi)-phospho-L-histidine <=> alpha,alpha'-Trehalose 6-phosphate + Protein histidine (R02780, EC 2.7.1.201). Catalysed by trehalose PTS system EIIBC or EIIBCA component: treB (EJO50_14620).
  Cellobiose => D-Glucose. Cellobiose + H2O <=> 2 D-Glucose (R00306, EC 3.2.1.21). Catalysed by beta-glucosidase: EJO50_09860.
  Cellodextrin => Cellobiose + D-Glucose. Cellodextrin + (n-2) H2O <=> (n-2) D-Glucose + Cellobiose (R02887, EC 3.2.1.21). Catalysed by beta-glucosidase: EJO50_09860.
  Starch <=> Dextrin + Maltose (R02112, EC 3.2.1.133). Catalysed by cyclomaltodextrinase / maltogenic alpha-amylase / neopullulanase: EJO50_00415.
  Maltose => D-Glucose. Maltose + H2O <=> 2 D-Glucose (R00028, EC 3.2.1.20). Catalysed by alpha-glucosidase: EJO50_05155.
  Maltose => Maltose 6'-phosphate. Protein N(pi)-phospho-L-histidine + Maltose <=> Protein histidine + Maltose 6'-phosphate (R04111, EC 2.7.1.208). Catalysed by maltose/glucose PTS system EIICB component: EJO50_04950.
  Cyclomaltodextrin => Maltodextrin. Cyclomaltodextrin + H2O <=> Maltodextrin (R03122, EC 3.2.1.54). Catalysed by cyclomaltodextrinase / maltogenic alpha-amylase / neopullulanase: EJO50_00415.
  Maltodextrin => Maltose. Maltodextrin + H2O <=> Maltose (R11262, EC 3.2.1.133). Catalysed by cyclomaltodextrinase / maltogenic alpha-amylase / neopullulanase: EJO50_00415.
  Sucrose => D-Glucose + D-Fructose. Sucrose + H2O <=> D-Fructose + D-Glucose (R00801, EC 3.2.1.20, 3.2.1.26). Catalysed by alpha-glucosidase: EJO50_05155; beta-fructofuranosidase: EJO50_02195.
  D-Fructose => D-Fructose 6-phosphate. ATP + D-Fructose <=> ADP + D-Fructose 6-phosphate (R00760, EC 2.7.1.4). Catalysed by fructokinase: EJO50_02190.
  Sucrose => Sucrose 6-phosphate. Sucrose + Protein N(pi)-phospho-L-histidine <=> Sucrose 6-phosphate + Protein histidine (R00811, EC 2.7.1.211). Catalysed by sucrose PTS system EIIBCA or EIIBC component: EJO50_02200.
  Sucrose 6-phosphate => D-Fructose + D-Glucose 6-phosphate. Sucrose 6-phosphate + H2O <=> D-Fructose + D-Glucose 6-phosphate (R03921, EC 3.2.1.26). Catalysed by beta-fructofuranosidase: EJO50_02195.
  beta-D-Glucoside => D-Glucose. beta-D-Glucoside + H2O <=> D-Glucose + ROH (R03527, EC 3.2.1.21). Catalysed by beta-glucosidase: EJO50_09860.

Name of this pathway: Starch and sucrose metabolism - Iodobacter ciconiae
KEGG pathway iod00500
Class: Metabolism > Carbohydrate metabolism

## Modules complete in this genome
  Glycogen biosynthesis, glucose-1P => glycogen/starch (M00854)
